DNA replication in Ileibacterium valens

Class: Genetic information processing. Proteins placed by automatic annotation (unreviewed entries).

Member: ribonucleoside-diphosphate reductase (EC 1.17.4.1). Genes: BO222_04625 (A0A1U7NGW2), BO222_04630 (A0A1U7NGX1)
  a 2'-deoxyribonucleoside 5'-diphosphate + [thioredoxin]-disulfide + H2O = a ribonucleoside 5'-diphosphate + [thioredoxin]-dithiol [RHEA:23252]
